UDP-α-D-xylose biosynthesis

Organism: Zea mays M37W
Source: MaizeGDB_E2P2_M37W E2P2 pathway table (computationally predicted pathway/genome database)

Identifier: PWY-4821
Synonyms: UDP-xylose biosynthesis; UDP-D-xylose biosynthesis
Pathway class: UDP-sugar Biosynthesis
Sub-pathways: UDP-α-D-glucuronate biosynthesis (from UDP-glucose)
Linked pathways: UDP-α-D-glucose -> UDP-α-D-glucose biosynthesis I
Evidence in the reference record: computational

Summary (from the reference record of this pathway):
General Information: UDP-xylose (UDP-Xyl) is a nucleotide sugar involved in the synthesis of diverse plant cell wall hemicellulose (xyloglucan, xylan) and minor plant metabolites. Moreover, UDP-Xyl is required for the synthesis of glycoproteins, animal proteoglycans and fungal polysaccharides (for review see [PMID 12481102]). This Pathway in Plants: In plants, the biosynthesis of UDP-Xyl occurs both in the cytosol and in membrane-bound compartments. The major biosynthesis route occurs through the conversion of UDP-glucose (UDP-Glc). This conversion involves two enzymatic steps: the oxidation of UDP-Glc to UDP-glucuronate (UDP-GlcA) by a UDP-Glc dehydrogenase and the subsequent decarboxylation to UDP-Xyl by a UDP-GlcA decarboxylase. Regulation of these enzymes is important in understanding the partitioning of carbon into hemicellulose away from starch, sucrose and cellulose, which are irreversible processes. Biochemical evidence suggests that the timing of expression of UDP-Glc dehydrogenase and to some extent that of UDP-GlcA decarboxylase may control the flux of carbon into hemicellulose in vascular differentiating tissues. Key Notes on the Enzymes: In plants, two different types of UDP-Glc dehydrogenases have been identified so far: the first type, exemplified by the UDP-Glc dehydrogenase isolated from soybean nodules [PMID 8938413], has a unique catalytic activity towards UDP-Glc (EC 1.1.1.22); the second type exemplified by the mammalian-like tobacco dehydrogenase [PMID 15821883] has dual dehydrogenase activities towards UDP-Glc (EC 1.1.1.22) and ethanol (EC 1.1.1.1). Similarly, biochemical analysis of UDP-glucuronate decarboxylases suggests that this enzyme may come in different forms [PMID 15821883].

Reaction steps:
[UDP-α-D-glucuronate biosynthesis (from UDP-glucose)]
1. UDP-α-D-glucose + H2O + 2 NAD+ => UDP-α-D-glucuronate + 2 NADH + 3 H+ (EC 1.1.1.22; UGD-RXN)
   enzyme: UDP-glucose 6-dehydrogenase, encoded by Zm00032ab052480, Zm00032ab060090, Zm00032ab221940
2. UDP-α-D-glucuronate + H+ => UDP-α-D-xylose + CO2 (EC 4.1.1.35; UDP-GLUCURONATE-DECARBOXYLASE-RXN)
   enzyme: UDP-glucuronate decarboxylase, encoded by Zm00032ab002470, Zm00032ab013000, Zm00032ab039590, Zm00032ab039600, Zm00032ab058220, Zm00032ab121160, Zm00032ab134370, Zm00032ab141570, Zm00032ab152460, Zm00032ab159350, Zm00032ab283270, Zm00032ab297760, Zm00032ab362220, Zm00032ab378480, Zm00032ab384030, Zm00032ab414260, Zm00032ab414490

Genes (20): Zm00032ab052480, Zm00032ab060090, Zm00032ab221940, Zm00032ab002470, Zm00032ab013000, Zm00032ab039590, Zm00032ab039600, Zm00032ab058220, Zm00032ab121160, Zm00032ab134370, Zm00032ab141570, Zm00032ab152460, Zm00032ab159350, Zm00032ab283270, Zm00032ab297760, Zm00032ab362220, Zm00032ab378480, Zm00032ab384030, Zm00032ab414260, Zm00032ab414490
